EMBL GEMs Richelia intracellularis HH01: Pentose phosphate pathway
Organism: Richelia intracellularis HH01
11 reactions and 11 genes.
The model file names no subsystems; reactions are grouped by the subsystem or pathway that their identifiers have in BiGG, VMH, KEGG or MetaCyc, so a group may be only a fragment of its pathway.

1. Sedoheptulose 1,7-bisphosphate D-glyceraldehyde-3-phosphate-lyase (FBA3), EC 4.1.2.13
   Sedoheptulose 1,7-bisphosphate <=> Dihydroxyacetone phosphate + D-Erythrose 4-phosphate  (cytosol)
   Genes: WP_008231348.1

2. Transaldolase (TALA), EC 2.2.1.2
   Glyceraldehyde 3-phosphate + Sedoheptulose 7-phosphate <=> D-Erythrose 4-phosphate + D-Fructose 6-phosphate  (cytosol)
   Genes: WP_008233991.1 or WP_008234295.1

3. Transketolase (TKT2), EC 2.2.1.1
   D-Erythrose 4-phosphate + D-Xylulose 5-phosphate <=> D-Fructose 6-phosphate + Glyceraldehyde 3-phosphate  (cytosol)
   Genes: WP_008232250.1

4. Transketolase (TKT1), EC 2.2.1.1
   Alpha-D-Ribose 5-phosphate + D-Xylulose 5-phosphate <=> Glyceraldehyde 3-phosphate + Sedoheptulose 7-phosphate  (cytosol)
   Genes: WP_008232250.1

5. Beta-D-Glucose-6-phosphate NADP+ 1-oxoreductase (G6PBDH), EC 1.1.1.49
   NADP+ + Beta D glucose 6 phosphate => 6-phospho-D-glucono-1,5-lactone + H+ + NADPH  (cytosol)
   Genes: WP_008233326.1

6. Glucose 6-phosphate dehydrogenase (G6PDH2r), EC 1.1.1.49
   D-Glucose 6-phosphate + NADP+ <=> 6-phospho-D-glucono-1,5-lactone + H+ + NADPH  (cytosol)
   Genes: WP_008233326.1

7. 6-phosphogluconolactonase (PGL), EC 3.1.1.31
   6-phospho-D-glucono-1,5-lactone + H2O => 6-Phospho-D-gluconate + H+  (cytosol)
   Genes: WP_044304928.1

8. Phosphogluconate dehydrogenase (GND), EC 1.1.1.44
   6-Phospho-D-gluconate + NADP+ => CO2 + NADPH + D-Ribulose 5-phosphate  (cytosol)
   Genes: WP_008233275.1

9. Ribulose 5-phosphate 3-epimerase (RPE), EC 5.1.3.1
   D-Ribulose 5-phosphate <=> D-Xylulose 5-phosphate  (cytosol)
   Genes: WP_044304942.1

10. Ribose-5-phosphate isomerase (RPI), EC 5.3.1.6
   Alpha-D-Ribose 5-phosphate <=> D-Ribulose 5-phosphate  (cytosol)
   Genes: WP_044304973.1

11. Sedoheptulose-bisphosphatase (SBP), EC 3.1.3.37
   H2O + Sedoheptulose 1,7-bisphosphate => Phosphate + Sedoheptulose 7-phosphate  (cytosol)
   Genes: WP_008233325.1 or WP_008235804.1

Genes: WP_008231348.1, WP_008233326.1, WP_008233275.1, WP_044304928.1, WP_044304942.1, WP_044304973.1, WP_008233325.1, WP_008235804.1, WP_008233991.1, WP_008234295.1, WP_008232250.1